Organism: Zea mays
Source: MapMan bin assignment (PLAZA 5.0)

Genes assigned to this bin (6):
- LOC100275352 (uncharacterized LOC100275352)
- LOC103633022 (uncharacterized LOC103633022)
- LOC103634952 (uncharacterized LOC103634952)
- LOC103641800 (uncharacterized LOC103641800)
- Zm00001eb020880
- Zm00001eb293270

MapMan bin: Phytohormone action > signalling peptides > NCRP (non-cysteine-rich-peptide) category > PIP/PIPL-peptide activity > PIP/PIPL-precursor polypeptide
Identifier: 11.10.1.1.1
Parent bin: Phytohormone action > signalling peptides > NCRP (non-cysteine-rich-peptide) category > PIP/PIPL-peptide activity
